Type IVB secretion/DNA transfer system in Telluria mixta ACM 1762

Genome GCF_029223865.1 (Betaproteobacteria); 1 of 7 orthologous groups present.

- DotG, Type IVB secretion/DNA transfer system protein DotG/IcmE, contains pentapeptide repeats (COG1357): P0M04_RS04035 (WP_307734424.1, 190 aa)
Not found in this genome: DotC (COG6034), DotD (COG6035), DotE (COG6036), DotF (COG6037), DotH (COG6038), DotN (COG6039)
